A KEGG organism pathway
Organism: Bradyrhizobium symbiodeficiens (Prokaryotes > Bacteria > Alphaproteobacteria > Bradyrhizobium)
Genes are placed on KEGG's reference pathway by orthology. The organism may not use every step.

Reactions:
* Daidzin => Daidzein. Daidzin + H2O <=> Daidzein + beta-D-Glucose (R13051, EC 3.2.1.21). Catalysed by beta-glucosidase: CIT39_22035, CIT39_22965.
* Genistin => Genistein. Genistin + H2O <=> Genistein + beta-D-Glucose (R13052, EC 3.2.1.21). Catalysed by beta-glucosidase: CIT39_22035, CIT39_22965.
* Isoquercitrin => Quercetin. Isoquercitrin + H2O <=> Quercetin + beta-D-Glucose (R13065, EC 3.2.1.21). Catalysed by beta-glucosidase: CIT39_22035, CIT39_22965.
* Naringenin 7-O-beta-D-glucoside => Naringenin. Naringenin 7-O-beta-D-glucoside + H2O <=> Naringenin + beta-D-Glucose (R13081, EC 3.2.1.21). Catalysed by beta-glucosidase: CIT39_22035, CIT39_22965.

Name of this pathway: Degradation of flavonoids - Bradyrhizobium symbiodeficiens
KEGG pathway bsym00946
Class: Metabolism > Biosynthesis of other secondary metabolites

Flavonoids are polyphenolic compounds with the C6-C3-C6 skeleton structure. Natural flavonoids, including their O-glycoside and C-glycoside forms, are synthesized as plant secondary metabolites and thus ubiquitously found in foods of plant origin. Because of the potential health benefits of dietary flavonoids, there has been much interest in characterizing the involvement of gut microbiome and identifying key metabolites and their interactions. For example, equol metabolized from soy products is known to have estrogenic activity.
